MapMan bin: Carbohydrate metabolism > sucrose metabolism > regulation of sucrose/starch partitioning > bifunctional 6-phosphofructo-2-kinase and fructose-2,6-bisphosphatase
Species: Glycine max
Database: MapMan bin assignment (PLAZA 5.0)
Identifier: 3.1.5.1
Parent bin: Carbohydrate metabolism > sucrose metabolism > regulation of sucrose/starch partitioning

Genes assigned to this bin (5):
Glyma.11G172200, LOC100796785, LOC100798990, LOC100800965, LOC100816757
